pAo_NRRL_3488 (panAsp-GEM): Polysaccharide metabolism (Starch, Cellulose, Chitin, and Xylan)
Organism: Aspergillus oryzae
49 reactions and 112 genes.

1. UDP-N-acetylglucosamine pyrophosphorylase, EC 2.7.7.23
   N-acetyl-D-glucosamine 1-phosphate + UTP <=> diphosphate + UDP-N-acetyl-D-glucosamine  (cytoplasm)
   Genes: cluster_7119

2. UDP-glucose 4-epimerase, EC 5.1.3.7
   UDP-N-acetyl-D-glucosamine <=> UDP-N-acetyl-D-galactosamine  (cytoplasm)
   Genes: cluster_11350 or cluster_9789

3. Chitin synthase, EC 2.4.1.16
   UDP-N-acetyl-D-glucosamine => chitin + UDP  (cytoplasm)
   Genes: cluster_1019 or cluster_1371 or cluster_1915 or cluster_355 or cluster_459 or cluster_497 or cluster_948

4. Chitinase, EC 3.2.1.14
   2 chitin + H2O => chitobiose  (cytoplasm)
   Genes: cluster_10481 or cluster_2255 or cluster_2282 or cluster_2472 or cluster_2677 or cluster_2980 or cluster_3017 or cluster_9135 or cluster_9473

5. Beta-N-acetylglucosaminidase, EC 3.2.1.52
   chitobiose + H2O => 2 N-acetyl-D-glucosamine  (cytoplasm)
   Genes: cluster_1291

6. N-acetylglucosamine kinase, EC 2.7.1.59
   ATP + N-acetyl-D-glucosamine => ADP + N-acetyl-D-glucosamine 6-phosphate  (cytoplasm)
   Genes: cluster_4961

7. N-acetylglucosamine-6-phosphate deacetylase, EC 3.5.1.25
   H2O + N-acetyl-D-glucosamine 6-phosphate => acetate + D-glucosamine 6-phosphate  (cytoplasm)
   Genes: cluster_9916

8. Glucosamine-6-phosphate deaminase, EC 3.5.99.6
   D-glucosamine 6-phosphate + H2O => beta-D-fructofuranose 6-phosphate + NH3  (cytoplasm)
   Genes: cluster_11415

9. Chitinase, EC 3.2.1.14
   chitin + H2O => N-acetyl-D-glucosamine  (cytoplasm)
   Genes: cluster_10481 or cluster_2255 or cluster_2282 or cluster_2472 or cluster_2677 or cluster_2980 or cluster_3017 or cluster_9135 or cluster_9473

10. Chitin deacetylase, EC 3.5.1.41
   chitin + H2O => acetate + chitosan  (cytoplasm)
   Genes: cluster_15147 or cluster_3356

11. Chitosanase, EC 3.2.1.132
   chitosan => D-glucosamine  (cytoplasm)
   Genes: cluster_11073

12. Hexokinase, EC 2.7.1.1
   ATP + D-glucosamine => ADP + D-glucosamine 6-phosphate  (cytoplasm)
   Genes: cluster_2990 or cluster_3368 or cluster_3971 or cluster_5714 or cluster_7071

13. 1,3-beta-glucan synthase, EC 2.4.1.34
   UDP-glucose => 1,3-beta-D-glucan + UDP  (cytoplasm)
   Genes: cluster_158 or (cluster_93 and cluster_7531)

14. Exo-beta-1,3-glucanase, EC 3.2.1.58
   1,3-beta-D-glucan => alpha-D-glucose  (cytoplasm)
   Genes: cluster_809

15. Endoglucanase, EC 3.2.1.4
   cellulose => 1,3-beta-D-glucan  (extracellular)
   Genes: cluster_10656 or cluster_11046 or cluster_14827 or cluster_6669 or cluster_7843

16. Exo-beta-1,3-glucanase, EC 3.2.1.58
   1,3-beta-D-glucan => alpha-D-glucose  (extracellular)
   Genes: cluster_214 or cluster_2563 or cluster_2709 or cluster_3375

17. Cellulose 1,4-beta-cellobiosidase, EC 3.2.1.91
   6 cellulose + 6 H2O => cellobiose + cellotriose + D-glucose  (extracellular)
   Genes: cluster_463 or cluster_7389 or cluster_8424

18. Endoglucanase, EC 3.2.1.4
   cellobiose => 2 1,3-beta-D-glucan  (extracellular)
   Genes: cluster_10656 or cluster_11046 or cluster_14827 or cluster_6669 or cluster_7843

19. Beta-glucosidase, EC 3.2.1.21
   cellobiose + H2O => 2 beta-D-glucose  (extracellular)
   Genes: cluster_1145 or cluster_2612 or cluster_3061 or cluster_3986 or cluster_5342

20. Cellobiose dehydrogenase, EC 1.1.99.18
   cellobiose <=> cellobiono-1,5-lactone + 2 hydrogen  (extracellular)
   Genes: cluster_10235 or cluster_3286

21. Beta-glucosidase, EC 3.2.1.21
   cellobiose + H2O => 2 beta-D-glucose  (cytoplasm)
   Genes: cluster_2603 or cluster_269 or cluster_3320 or cluster_3664 or cluster_430 or cluster_443 or cluster_51 or cluster_793 or cluster_8594

22. Cellobiose dehydrogenase, EC 1.1.99.18
   cellobiose <=> cellobiono-1,5-lactone + 2 hydrogen  (cytoplasm)
   Genes: cluster_10989 or cluster_2664 or cluster_7046

23. Glucoamylase, EC 3.2.1.3
   glycogen => alpha-D-glucose  (extracellular)
   Genes: cluster_1983 or cluster_3889 or cluster_5444

24. Glucoamylase, EC 3.2.1.3
   starch => alpha-D-glucose  (extracellular)
   Genes: cluster_1983 or cluster_3889 or cluster_5444

25. Glycogen synthase, EC 2.4.1.11
   UDP-glucose => glycogenin + UDP  (cytoplasm)
   Genes: cluster_1960

26. 1,4-alpha-glucan branching enzyme, EC 2.4.1.18
   glycogenin => glycogen  (cytoplasm)
   Genes: cluster_1211

27. Glycogen phosphorylase, EC 2.4.1.1
   glycogen + phosphate => alpha-D-glucose 1-phosphate + limited dextrin-[glycogen phosphorylase]  (cytoplasm)
   Genes: cluster_2911

28. Amylo-1,6-glucosidase, EC 3.2.1.33
   limited dextrin-[glycogen phosphorylase] + H2O => limited dextrin-[debranched glycogen phosphorylase] + maltotetraose  (cytoplasm)
   Genes: cluster_84

29. Glycogen phosphorylase, EC 2.4.1.1
   maltotetraose + phosphate => alpha-D-glucose 1-phosphate + maltotriose  (cytoplasm)
   Genes: cluster_2911

30. Alpha-glucosidase, EC 3.2.1.20
   H2O + maltotriose => alpha-D-glucose + maltose  (cytoplasm)
   Genes: cluster_254 or cluster_3028 or cluster_569 or cluster_6354 or cluster_808

31. Amylo-1,6-glucosidase, EC 2.4.1.25
   maltose + maltotriose => beta-D-glucose + maltotetraose  (cytoplasm)
   Genes: cluster_84

32. Alpha-amylase, EC 3.2.1.1
   glycogen => alpha-D-glucose  (cytoplasm)
   Genes: cluster_1345 or cluster_1983

33. Exo-polygalacturonase, EC 3.2.1.67
   H2O + pectate => D-galacturonate  (extracellular)
   Genes: cluster_1612

34. D-Galacturonate reductase, EC 1.1.1.19
   D-galacturonate + NADPH <=> L-galactonate + NADP(+)  (cytoplasm)

35. L-Galactonate dehydratase, EC 4.2.1.-
   L-galactonate => H2O + L-threo-3-deoxy-hexulosonate  (cytoplasm)

36. L-threo-3-deoxy-hexulosonate aldolase, EC 4.1.2.-
   L-threo-3-deoxy-hexulosonate <=> L-glyceraldehyde + pyruvate  (cytoplasm)

37. Glyceraldehyde reductase, EC 1.1.1.21
   L-glyceraldehyde + NADPH => glycerol + NADP(+)  (cytoplasm)

38. Chitinase, EC 3.2.1.14
   2 chitin + H2O => chitobiose  (extracellular)
   Genes: cluster_1060 or cluster_1247 or cluster_9381

39. Beta-N-acetylglucosaminidase, EC 3.2.1.52
   chitobiose + H2O => 2 N-acetyl-D-glucosamine  (extracellular)
   Genes: cluster_5977

40. Chitinase, EC 3.2.1.14
   chitin + H2O => N-acetyl-D-glucosamine  (extracellular)
   Genes: cluster_1060 or cluster_1247 or cluster_9381

41. Chitin deacetylase, EC 3.5.1.41
   chitin + H2O => acetate + chitosan  (extracellular)
   Genes: cluster_3356

42. Chitosanase, EC 3.2.1.132
   chitosan => D-glucosamine  (extracellular)
   Genes: cluster_10982

43. Alpha-amylase, EC 3.2.1.1
   starch => alpha-D-glucose  (cytoplasm)
   Genes: cluster_1345 or cluster_1983

44. Mannosyl-oligosaccharide 1,2-alpha-mannosidase, EC 3.2.1.113
   mannans + H2O => D-mannose  (cytoplasm)
   Genes: cluster_1538 or cluster_1860 or cluster_3288 or cluster_5483 or cluster_725 or cluster_7888 or cluster_973

45. Beta-mannosidase, EC 3.2.1.25
   mannans + H2O => D-mannose  (extracellular)
   Genes: cluster_3237

46. Endo-polygalacturonase, EC 3.2.1.15
   pectate => D-galacturonate  (extracellular)
   Genes: cluster_3402 or cluster_6596 or cluster_8369

47. Alpha-L-arabinofuranosidase, EC 3.2.1.55
   alpha-L-arabinan => L-arabinose  (extracellular)
   Genes: cluster_10312 or cluster_1870 or cluster_3452 or cluster_5448 or cluster_7612 or cluster_8116 or cluster_884

48. Beta-xylosidase, EC 3.2.1.37
   xylans => D-xylose  (extracellular)
   Genes: cluster_12537 or cluster_13201 or cluster_2800 or cluster_3181 or cluster_3615 or cluster_3666 or cluster_7785

49. Beta-xylosidase, EC 3.2.1.37
   xylans => D-xylose  (cytoplasm)
   Genes: cluster_12644 or cluster_635

Genes: cluster_7119, cluster_11350, cluster_9789, cluster_158, cluster_93, cluster_7531, cluster_10656, cluster_11046, cluster_14827, cluster_6669, cluster_7843, cluster_463, cluster_7389, cluster_8424, cluster_2603, cluster_269, cluster_3320, cluster_3664, cluster_430, cluster_443, cluster_51, cluster_793, cluster_8594, cluster_1145, cluster_2612, cluster_3061, cluster_3986, cluster_5342, cluster_10235, cluster_3286, cluster_10989, cluster_2664, cluster_7046, cluster_1983, cluster_3889, cluster_5444, cluster_1960, cluster_1211, cluster_2911, cluster_84, cluster_254, cluster_3028, cluster_569, cluster_6354, cluster_808, cluster_1612, cluster_1291, cluster_5977, cluster_10481, cluster_2255, cluster_2282, cluster_2472, cluster_2677, cluster_2980, cluster_3017, cluster_9135, cluster_9473, cluster_1060, cluster_1247, cluster_9381, cluster_4961, cluster_9916, cluster_11415, cluster_2990, cluster_3368, cluster_3971, cluster_5714, cluster_7071, cluster_1019, cluster_1371, cluster_1915, cluster_355, cluster_459, cluster_497, cluster_948, cluster_3356, cluster_15147, cluster_11073, cluster_10982, cluster_809, cluster_214, cluster_2563, cluster_2709, cluster_3375, cluster_1345, cluster_1538, cluster_1860, cluster_3288, cluster_5483, cluster_725, cluster_7888, cluster_973, cluster_3237, cluster_3402, cluster_6596, cluster_8369, cluster_10312, cluster_1870, cluster_3452, cluster_5448, cluster_7612, cluster_8116, cluster_884, cluster_12537, cluster_13201, cluster_2800, cluster_3181, cluster_3615, cluster_3666, cluster_7785, cluster_12644, cluster_635